L-histidine biosynthesis in Methanobrevibacter oralis

Class: Amino-acid biosynthesis. Proteins placed by automatic annotation (unreviewed entries).

Sub-pathway: L-histidine from 5-phospho-alpha-D-ribose 1-diphosphate
Step 1 of 9: ATP phosphoribosyltransferase (EC 2.4.2.17). Genes: hisG (MBORA_07580, A0A166BFE2)
  1-(5-phospho-beta-D-ribosyl)-ATP + diphosphate = 5-phospho-alpha-D-ribose 1-diphosphate + ATP [RHEA:18473]
Step 2 of 9: phosphoribosyl-ATP diphosphatase (EC 3.6.1.31). Genes: hisE (MBORA_10540, A0A166B2M1)
  1-(5-phospho-beta-D-ribosyl)-ATP + H2O = 1-(5-phospho-beta-D-ribosyl)-5'-AMP + diphosphate + H(+) [RHEA:22828]
Step 3 of 9: phosphoribosyl-AMP cyclohydrolase (EC 3.5.4.19). Genes: hisI (MBORA_13840, A0A166AC84)
  1-(5-phospho-beta-D-ribosyl)-5'-AMP + H2O = 1-(5-phospho-beta-D-ribosyl)-5-[(5-phospho-beta-D-ribosylamino)methylideneamino]imidazole-4-carboxamide [RHEA:20049]
Step 4 of 9: 1-(5-phosphoribosyl)-5-[(5-phosphoribosylamino)methylideneamino]imidazole-4-carboxamide isomerase (EC 5.3.1.16). Genes: hisA_2 (MBORA_04970, A0A166CEA0)
  1-(5-phospho-beta-D-ribosyl)-5-[(5-phospho-beta-D-ribosylamino)methylideneamino]imidazole-4-carboxamide = 5-[(5-phospho-1-deoxy-D-ribulos-1-ylimino)methylamino]-1-(5-phospho-beta-D-ribosyl)imidazole-4-carboxamide [RHEA:15469]
Step 5 of 9: imidazole glycerol-phosphate synthase (EC 4.3.2.10). Genes: hisF (MBORA_04010, A0A162FQW1)
  5-[(5-phospho-1-deoxy-D-ribulos-1-ylimino)methylamino]-1-(5-phospho-beta-D-ribosyl)imidazole-4-carboxamide + L-glutamine = D-erythro-1-(imidazol-4-yl)glycerol 3-phosphate + 5-amino-1-(5-phospho-beta-D-ribosyl)imidazole-4-carboxamide + L-glutamate + H(+) [RHEA:24793]
Step 5 of 9: imidazole glycerol-phosphate synthase (EC 4.3.2.10); glutaminase (EC 3.5.1.2). Genes: hisH1 (MBORA_14070, A0A166C789)
  5-[(5-phospho-1-deoxy-D-ribulos-1-ylimino)methylamino]-1-(5-phospho-beta-D-ribosyl)imidazole-4-carboxamide + L-glutamine = D-erythro-1-(imidazol-4-yl)glycerol 3-phosphate + 5-amino-1-(5-phospho-beta-D-ribosyl)imidazole-4-carboxamide + L-glutamate + H(+) [RHEA:24793]
  L-glutamine + H2O = L-glutamate + NH4(+) [RHEA:15889]
Step 6 of 9: imidazoleglycerol-phosphate dehydratase (EC 4.2.1.19). Genes: hisB (MBORA_13610, A0A166ABH7)
  D-erythro-1-(imidazol-4-yl)glycerol 3-phosphate = 3-(imidazol-4-yl)-2-oxopropyl phosphate + H2O [RHEA:11040]
Step 7 of 9: histidinol-phosphate transaminase (EC 2.6.1.9). Genes: hisC (MBORA_15190, A0A162FD54)
  L-histidinol phosphate + 2-oxoglutarate = 3-(imidazol-4-yl)-2-oxopropyl phosphate + L-glutamate [RHEA:23744]
Step 9 of 9: histidinol dehydrogenase (EC 1.1.1.23). Genes: hisD (MBORA_03400, A0A166BSH9)
  L-histidinol + 2 NAD(+) + H2O = L-histidine + 2 NADH + 3 H(+) [RHEA:20641]
